Peptidyl-diphthamide biosynthesis in Dibothriocephalus latus

Class: Protein modification. Proteins placed by automatic annotation (unreviewed entries).

Member: diphthine--ammonia ligase (EC 6.3.1.14). Genes: DILT_LOCUS13767 (A0A3P7PT34)
  diphthine-[translation elongation factor 2] + NH4(+) + ATP = diphthamide-[translation elongation factor 2] + AMP + diphosphate + H(+) [RHEA:19753]
